Sulfoquinovose metabolism - Leptolyngbya boryana
KEGG pathway lbo00566
Organism: Leptolyngbya boryana (Prokaryotes > Bacteria > Cyanobacteriota > Leptolyngbya)
Genes are placed on KEGG's reference pathway by orthology. The organism may not use every step.

[Sulfoquinovosyldiacylglycerol (SQDG) biosynthesis, glucose-1P => SQDG (module M01048, complete in this genome)]
1) D-Glucose 1-phosphate => UDP-glucose. UTP + D-Glucose 1-phosphate <=> Diphosphate + UDP-glucose (R00289, EC 2.7.7.9). Catalysed by UTP---glucose-1-phosphate uridylyltransferase: LBWT_51110.
2) UDP-glucose => UDP-6-sulfoquinovose. UDP-glucose + Sulfite <=> UDP-6-sulfoquinovose + H2O (R05775, EC 3.13.1.1). Catalysed by UDP-sulfoquinovose synthase: LBWT_27640.
3) UDP-6-sulfoquinovose + 1,2-Diacyl-sn-glycerol => Sulfoquinovosyldiacylglycerol. UDP-6-sulfoquinovose + 1,2-Diacyl-sn-glycerol <=> Sulfoquinovosyldiacylglycerol + UDP (R06867). Catalysed by sulfoquinovosyltransferase: LBWT_27620.

[Further reactions]
(2R)-3-Sulfolactate <=> 3-Sulfopyruvate. (2R)-3-Sulfolactate + NAD+ <=> 3-Sulfopyruvate + NADH + H+ (R07136, EC 1.1.1.37). Catalysed by malate dehydrogenase: LBWT_10410.

[Modules complete in this genome]
Sulfoquinovosyldiacylglycerol (SQDG) biosynthesis, glucose-1P => SQDG (M01048)
